# Novobiocin biosynthesis - Chlorobaculum parvum
KEGG pathway cpc00401
Organism: Chlorobaculum parvum (Prokaryotes > Bacteria > Chlorobiota > Chlorobaculum)
The steps and any description are KEGG's general ones. This genome's genes are matched to them by orthology.
Class: Metabolism > Biosynthesis of other secondary metabolites

Reactions:
* L-Tyrosine <=> 3-(4-Hydroxyphenyl)pyruvate. L-Tyrosine + 2-Oxoglutarate <=> 3-(4-Hydroxyphenyl)pyruvate + L-Glutamate (R00734, EC 2.6.1.1, 2.6.1.9). Catalysed by aspartate aminotransferase: Cpar_1246; histidinol-phosphate aminotransferase: Cpar_1261.
* Prephenate => 3-(4-Hydroxyphenyl)pyruvate. Prephenate + NAD+ <=> 3-(4-Hydroxyphenyl)pyruvate + CO2 + NADH + H+ (R01728, EC 1.3.1.12). Catalysed by prephenate dehydrogenase: Cpar_1992.
